One subsystem of Path2Models BMID000000140318, a genome-scale metabolic model of Brachyspira intermedia (strain ATCC 51140 / PWS/A): 1 reaction and 1 gene.
The model assigns no subsystems; reactions are grouped by the KEGG pathway of their KEGG reaction, so a group may be only a fragment of its pathway. Arrows are two-way because the pipeline did not curate directions.

reaction | equation | compartment | EC | gene rule | PMID
(S)-3-hydroxyacyl-CoA:NAD+ oxidoreductase | H(+) + NADH(2-) + 3-oxoadipyl-CoA(5-) <-> 3-hydroxyadipyl-CoA + NAD(+) | intracellular | 1.1.1.157, 1.1.1.35 | BINT_RS09335 | -

Subsystem: Caprolactam degradation